Organism: Zea mays CML277
Source: MaizeGDB_E2P2_CML277 E2P2 pathway table (computationally predicted pathway/genome database)

Reaction steps:
1. ethanol + NAD+ <=> acetaldehyde + NADH + H+ (EC 1.1.1.1)
   enzyme: alcohol dehydrogenase, encoded by Zm00024ab007160, Zm00024ab007170, Zm00024ab026980, Zm00024ab027000, Zm00024ab057320, Zm00024ab171420, Zm00024ab188810, Zm00024ab263300
2. acetaldehyde + H2O + NAD+ => acetate + NADH + 2 H+ (EC 1.2.1.3)
   enzyme: aldehyde dehydrogenase (NAD(+)), encoded by Zm00024ab193310, Zm00024ab338230, Zm00024ab388550
3. coenzyme A + acetate + ATP <=> acetyl-CoA + diphosphate + AMP (EC 6.2.1.1)
   enzyme: acetate--CoA ligase, encoded by Zm00024ab014980, Zm00024ab043890, Zm00024ab062290, Zm00024ab085560, Zm00024ab136540, Zm00024ab246680, Zm00024ab318130, Zm00024ab359650, Zm00024ab404560

Genes (20): Zm00024ab007160, Zm00024ab007170, Zm00024ab026980, Zm00024ab027000, Zm00024ab057320, Zm00024ab171420, Zm00024ab188810, Zm00024ab263300, Zm00024ab193310, Zm00024ab338230, Zm00024ab388550, Zm00024ab014980, Zm00024ab043890, Zm00024ab062290, Zm00024ab085560, Zm00024ab136540, Zm00024ab246680, Zm00024ab318130, Zm00024ab359650, Zm00024ab404560

The pathway described above is: ethanol degradation II

Identifier: PWY66-21
Pathway class: Ethanol Degradation
Evidence in the reference record: computational

Summary (from the reference record of this pathway):
Trees, unlike herbaceous and lower plants, seem to have constitutively high levels of alcohol dehydrogenase activity in their leaves. Ethanol, the substrate for this enzyme, has been detected in the xylem sap of poplar [PMID 16666209], and ethanol levels in the transpiration stream may rise after fermentation occurs in flooded roots. Trees may use alcohol dehydrogenase-dependent oxidative ethanol degradation to recover the carbon and energy that are invested in ethanol production [PMID 12231807]. There is good evidence for the existence of this pathway in poplar. First of all, when radiolabeled ethanol is applied to exised leaves, labeled acetate is produced [PMID 12231807]. This could be achieved using alcohol dehydrogenase (depicted in this pathway) or catalase as shown in ethanol degradation IV. Alcohol dehydrogenase activity can be detected in poplar leaves, stems, and roots [PMID 16665586, 16666209], indicating that this version of the pathway is likely to exist. In humans, this ethanol degradation pathway begins with conversion of ethanol to acetaldehyde by cytosolic alcohol dehydrogenase. The resulting acetaldehyde passes into the mitochondrial compartment where it is converted to acetate (by mitochondrial aldehyde dehydrogenase).. Plants have both cytosolic and mitochondrial aldehyde dehydrogenases [PMID 16656475] and it is not clear what subcellular movements of intermediate compounds occur in poplar. Experimental support for the last step in this pathway has also been obtained. Labeled TCA cycle intermediates can be identified during ethanol feeding experiments, which is consistent with the labeled acetate being converted to acetyl-CoA and then fed into primary metabolism [PMID 12231807]. Four distinct human ethanol degradation pathways have been described - three oxidative pathways and one nonoxidative pathway (see MetaCyc). The exact set of ethanol degradation mechanisms present in poplar trees have not yet been determined.
